# Solute transport > primary active transport > ABC superfamily > ABC1 family > subfamily ABCB transporter

Organism: Ostreococcus lucimarinus
Source: MapMan bin assignment (Mercator4 X4, Ensembl Plants 39)

Genes assigned to this bin (4):
- OSTLU_28662 (ABC(ABCB) family transporter: mitochondrial homolog (ABCB))
- OSTLU_13171 (ABC(ABCB) family transporter: mitochondrial ATM1-like protein (ABCB))
- OSTLU_50812 (ABC(ABCB) family transporter: mitochondrial ATM1-like protein (ABCB))
- OSTLU_48483 (ABC(ABCB) family transporter: multidrug (P-glycoprotein-like protein) (ABCB))

Identifier: 24.1.3.1.1
Parent bin: Solute transport > primary active transport > ABC superfamily > ABC1 family
